L-threonine degradation via oxydo-reductase pathway in Allomesorhizobium camelthorni

Class: Amino-acid degradation. Proteins placed by automatic annotation (unreviewed entries).

Sub-pathway: glycine from L-threonine
Step 1 of 2: L-threonine 3-dehydrogenase (EC 1.1.1.103). Genes: tdh (G6N73_21835, A0A6G4WHC4)
  L-threonine + NAD(+) = (2S)-2-amino-3-oxobutanoate + NADH + H(+) [RHEA:13161]
Step 2 of 2: glycine C-acetyltransferase (EC 2.3.1.29). Genes: kbl (G6N73_21840, A0A6G4WGN9)
  glycine + acetyl-CoA = (2S)-2-amino-3-oxobutanoate + CoA [RHEA:20736]
